Fatty acid biosynthesis - Algoriphagus halophytocola
KEGG pathway ahao00061
Organism: Algoriphagus halophytocola (Prokaryotes > Bacteria > Bacteroidota > Algoriphagus)
Genes are placed on KEGG's reference pathway by orthology. The organism may not use every step.
Only part of this genome's gene assignments is listed here.
Class: Metabolism > Lipid metabolism

Fatty acid biosynthesis, elongation (module M00083, complete in this genome)
(1) Acetyl-[acyl-carrier protein] + Malonyl-[acyl-carrier protein] => Acetoacetyl-[acp]. Acetyl-[acyl-carrier protein] + Malonyl-[acyl-carrier protein] <=> Acetoacetyl-[acp] + CO2 + Acyl-carrier protein (R04355, EC 2.3.1.179). Catalysed by 3-oxoacyl-[acyl-carrier-protein] synthase II: fabF (OM944_04460), fabF (OM944_05835).
(2) Acetoacetyl-[acp] <=> (3R)-3-Hydroxybutanoyl-[acyl-carrier protein]. (3R)-3-Hydroxybutanoyl-[acyl-carrier protein] + NADP+ <=> Acetoacetyl-[acp] + NADPH + H+ (R04533, EC 1.1.1.100). Catalysed by 3-oxoacyl-[acyl-carrier protein] reductase: fabG (OM944_16585).
(3) (3R)-3-Hydroxybutanoyl-[acyl-carrier protein] <=> But-2-enoyl-[acyl-carrier protein]. Reaction R04428.
(4) But-2-enoyl-[acyl-carrier protein] <=> Butyryl-[acp]. Reaction R04429 or R04430.
(5) Butyryl-[acp] + Malonyl-[acyl-carrier protein] => 3-Oxohexanoyl-[acp]. Butyryl-[acp] + Malonyl-[acyl-carrier protein] <=> 3-Oxohexanoyl-[acp] + CO2 + Acyl-carrier protein (R04952, EC 2.3.1.179). Catalysed by 3-oxoacyl-[acyl-carrier-protein] synthase II: fabF.
(6) 3-Oxohexanoyl-[acp] <=> (3R)-3-Hydroxyhexanoyl-[acyl-carrier protein]. (3R)-3-Hydroxyhexanoyl-[acyl-carrier protein] + NADP+ <=> 3-Oxohexanoyl-[acp] + NADPH + H+ (R04953, EC 1.1.1.100). Catalysed by 3-oxoacyl-[acyl-carrier protein] reductase: fabG.
(7) (3R)-3-Hydroxyhexanoyl-[acyl-carrier protein] <=> trans-Hex-2-enoyl-[acp]. Reaction R04954.
(8) trans-Hex-2-enoyl-[acp] <=> Hexanoyl-[acp]. Reaction R04955 or R04956.
(9) Hexanoyl-[acp] + Malonyl-[acyl-carrier protein] => 3-Oxooctanoyl-[acp]. Hexanoyl-[acp] + Malonyl-[acyl-carrier protein] <=> 3-Oxooctanoyl-[acp] + CO2 + Acyl-carrier protein (R04957, EC 2.3.1.179). Catalysed by 3-oxoacyl-[acyl-carrier-protein] synthase II: fabF.
(10) 3-Oxooctanoyl-[acp] <=> (3R)-3-Hydroxyoctanoyl-[acyl-carrier protein]. (3R)-3-Hydroxyoctanoyl-[acyl-carrier protein] + NADP+ <=> 3-Oxooctanoyl-[acp] + NADPH + H+ (R04536, EC 1.1.1.100). Catalysed by 3-oxoacyl-[acyl-carrier protein] reductase: fabG.
(11) (3R)-3-Hydroxyoctanoyl-[acyl-carrier protein] <=> trans-Oct-2-enoyl-[acp]. Reaction R04537.
(12) trans-Oct-2-enoyl-[acp] <=> Octanoyl-[acp]. Reaction R04958 or R04959.
(13) Octanoyl-[acp] + Malonyl-[acyl-carrier protein] => 3-Oxodecanoyl-[acp]. Octanoyl-[acp] + Malonyl-[acyl-carrier protein] <=> 3-Oxodecanoyl-[acp] + CO2 + Acyl-carrier protein (R04960, EC 2.3.1.179). Catalysed by 3-oxoacyl-[acyl-carrier-protein] synthase II: fabF.
(14) 3-Oxodecanoyl-[acp] <=> (3R)-3-Hydroxydecanoyl-[acyl-carrier protein]. (3R)-3-Hydroxydecanoyl-[acyl-carrier protein] + NADP+ <=> 3-Oxodecanoyl-[acp] + NADPH (R04534, EC 1.1.1.100). Catalysed by 3-oxoacyl-[acyl-carrier protein] reductase: fabG.
(15) (3R)-3-Hydroxydecanoyl-[acyl-carrier protein] <=> trans-Dec-2-enoyl-[acp]. Reaction R04535.
(16) trans-Dec-2-enoyl-[acp] <=> Decanoyl-[acp]. Reaction R04961 or R04962.
(17) Decanoyl-[acp] + Malonyl-[acyl-carrier protein] => 3-Oxododecanoyl-[acp]. Decanoyl-[acp] + Malonyl-[acyl-carrier protein] <=> 3-Oxododecanoyl-[acp] + CO2 + Acyl-carrier protein (R04963, EC 2.3.1.179). Catalysed by 3-oxoacyl-[acyl-carrier-protein] synthase II: fabF.
(18) 3-Oxododecanoyl-[acp] <=> (3R)-3-Hydroxydodecanoyl-[acyl-carrier protein]. (3R)-3-Hydroxydodecanoyl-[acyl-carrier protein] + NADP+ <=> 3-Oxododecanoyl-[acp] + NADPH + H+ (R04964, EC 1.1.1.100). Catalysed by 3-oxoacyl-[acyl-carrier protein] reductase: fabG.
(19) (3R)-3-Hydroxydodecanoyl-[acyl-carrier protein] <=> trans-Dodec-2-enoyl-[acp]. Reaction R04965.
(20) trans-Dodec-2-enoyl-[acp] <=> Dodecanoyl-[acyl-carrier protein]. Reaction R04724 or R04725.
(21) Dodecanoyl-[acyl-carrier protein] + Malonyl-[acyl-carrier protein] => 3-Oxotetradecanoyl-[acp]. Dodecanoyl-[acyl-carrier protein] + Malonyl-[acyl-carrier protein] <=> 3-Oxotetradecanoyl-[acp] + CO2 + Acyl-carrier protein (R04726, EC 2.3.1.179). Catalysed by 3-oxoacyl-[acyl-carrier-protein] synthase II: fabF.
(22) 3-Oxotetradecanoyl-[acp] <=> (3R)-3-Hydroxytetradecanoyl-[acyl-carrier protein]. (3R)-3-Hydroxytetradecanoyl-[acyl-carrier protein] + NADP+ <=> 3-Oxotetradecanoyl-[acp] + NADPH + H+ (R04566, EC 1.1.1.100). Catalysed by 3-oxoacyl-[acyl-carrier protein] reductase: fabG.
(23) (3R)-3-Hydroxytetradecanoyl-[acyl-carrier protein] <=> trans-Tetradec-2-enoyl-[acp]. Reaction R04568.
(24) trans-Tetradec-2-enoyl-[acp] <=> Tetradecanoyl-[acp]. Reaction R04966 or R04967.
(25) Tetradecanoyl-[acp] + Malonyl-[acyl-carrier protein] => 3-Oxohexadecanoyl-[acp]. Tetradecanoyl-[acp] + Malonyl-[acyl-carrier protein] <=> 3-Oxohexadecanoyl-[acp] + CO2 + Acyl-carrier protein (R04968, EC 2.3.1.179). Catalysed by 3-oxoacyl-[acyl-carrier-protein] synthase II: fabF.
(26) 3-Oxohexadecanoyl-[acp] <=> (3R)-3-Hydroxypalmitoyl-[acyl-carrier protein]. (3R)-3-Hydroxypalmitoyl-[acyl-carrier protein] + NADP+ <=> 3-Oxohexadecanoyl-[acp] + NADPH + H+ (R04543, EC 1.1.1.100). Catalysed by 3-oxoacyl-[acyl-carrier protein] reductase: fabG.
(27) (3R)-3-Hydroxypalmitoyl-[acyl-carrier protein] <=> trans-Hexadec-2-enoyl-[acp]. Reaction R04544.
(28) trans-Hexadec-2-enoyl-[acp] <=> Hexadecanoyl-[acp]. Reaction R04969 or R04970.

Fatty acid biosynthesis, initiation (module M00082, partly present)
(1) Acetyl-CoA <=> Malonyl-CoA. ATP + Acetyl-CoA + HCO3- <=> ADP + Orthophosphate + Malonyl-CoA (R00742, EC 6.4.1.2). Catalysed by acetyl-CoA carboxylase, biotin carboxylase subunit: accC (OM944_02335); acetyl-CoA carboxylase carboxyl transferase subunit alpha: OM944_02000; acetyl-CoA carboxylase carboxyl transferase subunit beta: accD (OM944_14570); acetyl-CoA carboxylase biotin carboxyl carrier protein: accB (OM944_02340).
(2) Malonyl-CoA => Malonyl-[acyl-carrier protein]. Malonyl-CoA + Acyl-carrier protein <=> CoA + Malonyl-[acyl-carrier protein] (R01626, EC 2.3.1.39). Catalysed by [acyl-carrier-protein] S-malonyltransferase: fabD (OM944_08950).
(3) From the substrate of step 1: Acetyl-CoA => Acetyl-[acyl-carrier protein]. Reaction R01624.
(4) Acetyl-[acyl-carrier protein] + Malonyl-[acyl-carrier protein] => Acetoacetyl-[acp]. Reaction R04355 (fabF), as in step 1 of module M00083.

Further reactions
Hexadecanoic acid => Palmitoyl-CoA. ATP + Hexadecanoic acid + CoA <=> AMP + Palmitoyl-CoA + Diphosphate (R01280, EC 6.2.1.3). Catalysed by long-chain-fatty-acid---CoA ligase: OM944_01150.
Acyl-[acyl-carrier protein] + Malonyl-[acyl-carrier protein] => 3-Oxoacyl-[acyl-carrier protein]. Acyl-[acyl-carrier protein] + Malonyl-[acyl-carrier protein] <=> 3-Oxoacyl-[acyl-carrier protein] + CO2 + Acyl-carrier protein (R02768, EC 2.3.1.179). Catalysed by 3-oxoacyl-[acyl-carrier-protein] synthase II: fabF.
3-Oxoacyl-[acyl-carrier protein] <=> (3R)-3-Hydroxyacyl-[acyl-carrier protein]. (3R)-3-Hydroxyacyl-[acyl-carrier protein] + NADP+ <=> 3-Oxoacyl-[acyl-carrier protein] + NADPH + H+ (R02767, EC 1.1.1.100). Catalysed by 3-oxoacyl-[acyl-carrier protein] reductase: fabG.
Hexadecanoyl-[acp] + Malonyl-[acyl-carrier protein] => 3-Oxostearoyl-[acp]. Hexadecanoyl-[acp] + Malonyl-[acyl-carrier protein] <=> 3-Oxostearoyl-[acp] + Acyl-carrier protein + CO2 (R07762, EC 2.3.1.179). Catalysed by 3-oxoacyl-[acyl-carrier-protein] synthase II: fabF.
3-Oxostearoyl-[acp] <=> (3R)-3-Hydroxyoctadecanoyl-[acyl-carrier protein]. 3-Oxostearoyl-[acp] + NADPH + H+ <=> (3R)-3-Hydroxyoctadecanoyl-[acyl-carrier protein] + NADP+ (R07763, EC 1.1.1.100). Catalysed by 3-oxoacyl-[acyl-carrier protein] reductase: fabG.
Long-chain fatty acid => Long-chain acyl-CoA. ATP + Long-chain fatty acid + CoA <=> AMP + Diphosphate + Long-chain acyl-CoA (R00390, EC 6.2.1.3). Catalysed by long-chain-fatty-acid---CoA ligase: OM944_01150.

Modules complete in this genome
beta-Oxidation, acyl-CoA synthesis (M00086)
Fatty acid biosynthesis, elongation (M00083)
